AMP biosynthesis via salvage pathway in Ogataea parapolymorpha DL-1

Class: Purine metabolism. Proteins placed by automatic annotation (unreviewed entries).

Sub-pathway: AMP from adenine
Step 1 of 1: adenine phosphoribosyltransferase (EC 2.4.2.7). Genes: HPODL_00748 (W1QIA5)
  AMP + diphosphate = 5-phospho-alpha-D-ribose 1-diphosphate + adenine [RHEA:16609]

Sub-pathway: AMP from adenosine
Step 1 of 1: adenosine kinase (EC 2.7.1.20). Genes: HPODL_02448 (W1Q798)
  adenosine + ATP = AMP + ADP + H(+) [RHEA:20824]
